Organism: Alkalihalophilus pseudofirmus OF4. Proteins placed by automatic annotation (unreviewed entries).

Sub-pathway: CDP-diacylglycerol from sn-glycerol 3-phosphate
Step 3 of 3: phosphatidate cytidylyltransferase (EC 2.7.7.41). Genes: cdsA (BpOF4_00020, D3FSD2)
  a 1,2-diacyl-sn-glycero-3-phosphate + CTP + H(+) = a CDP-1,2-diacyl-sn-glycerol + diphosphate [RHEA:16229]

Pathway: CDP-diacylglycerol biosynthesis (phospholipid metabolism) in Alkalihalophilus pseudofirmus OF4.
